urea cycle in Hapterophycus canaliculatus
Subsystem of phaeogem Hapterophycus canaliculatus MALE, a genome-scale metabolic model of Hapterophycus canaliculatus. It holds 5 reactions and 31 genes.

1. carbamoyl-phosphate synthase (ammonia)
   2 ATP + hydrogencarbonate + ammonium -> phosphate + 2 H+ + 2 ADP + carbamoyl phosphate  (cytosol)
   Genes: (H_canaliculatus_M_contigs49031_1_1 and H_canaliculatus_M_contigs26361_1_3) or (H_canaliculatus_M_contigs8243_1_1) or (H_canaliculatus_M_contigs16816_1_1) or (H_canaliculatus_M_contigs3286_1_1 and H_canaliculatus_M_contigs53928_1_1 and H_canaliculatus_M_contigs35552_2_1 and H_canaliculatus_M_contigs49031_1_1 and H_canaliculatus_M_contigs16816_2_1 and H_canaliculatus_M_contigs64275_1_1 and H_canaliculatus_M_contigs73907_1_1 and H_canaliculatus_M_contigs45919_1_1 and H_canaliculatus_M_contigs11352_1_1 and H_canaliculatus_M_contigs26361_1_3) or (H_canaliculatus_M_contigs11352_1_1) or (H_canaliculatus_M_contigs23239_1_1 and H_canaliculatus_M_contigs16816_1_1) or (H_canaliculatus_M_contigs1111_1_1) or (H_canaliculatus_M_contigs2995_1_1) or (H_canaliculatus_M_contigs12987_2_1 and H_canaliculatus_M_contigs4303_1_1) or (H_canaliculatus_M_contigs32275_1_1 and H_canaliculatus_M_contigs74479_1_1) or (H_canaliculatus_M_contigs23239_1_1 and H_canaliculatus_M_contigs1111_1_1 and H_canaliculatus_M_contigs8243_1_1 and H_canaliculatus_M_contigs16816_1_1) or (H_canaliculatus_M_contigs49031_1_1 and H_canaliculatus_M_contigs16816_2_1 and H_canaliculatus_M_contigs26361_1_3) or (H_canaliculatus_M_contigs12987_2_1) or (H_canaliculatus_M_contigs23239_1_1) or (H_canaliculatus_M_contigs35552_2_1) or (H_canaliculatus_M_contigs56367_1_1) or (H_canaliculatus_M_contigs49031_1_1) or (H_canaliculatus_M_contigs3286_1_1)

2. Carbamoyl-phosphate:L-ornithine carbamoyltransferase
   L-ornithine + carbamoyl phosphate <-> H+ + L-citrulline + phosphate  (cytosol)
   Genes: (H_canaliculatus_M_contigs51269_1_1 and H_canaliculatus_M_contigs67599_1_1 and H_canaliculatus_M_contigs33157_2_1) or (H_canaliculatus_M_contigs51269_1_1 and H_canaliculatus_M_contigs67599_1_1 and H_canaliculatus_M_contigs60927_1_1 and H_canaliculatus_M_contigs33157_2_1) or (H_canaliculatus_M_contigs37213_1_1 and H_canaliculatus_M_contigs12537_1_1) or (H_canaliculatus_M_contigs37213_1_1) or (H_canaliculatus_M_contigs33157_2_1) or (H_canaliculatus_M_contigs60927_1_1) or (H_canaliculatus_M_contigs51269_1_1 and H_canaliculatus_M_contigs33157_2_1) or (H_canaliculatus_M_contigs67599_1_1)

3. L-Citrulline:L-aspartate ligase (AMP-forming)
   L-aspartate + L-citrulline + ATP -> H+ + L-arginino-succinate + diphosphate + AMP  (cytosol)
   Genes: (H_canaliculatus_M_contigs19919_1_1) or (H_canaliculatus_M_contigs31416_1_1) or (H_canaliculatus_M_contigs19919_1_1 and H_canaliculatus_M_contigs31416_1_1)

4. N-(L-Argininosuccinate) arginie-lyase
   L-arginino-succinate <-> L-arginine + fumarate  (cytosol)
   Genes: H_canaliculatus_M_contigs3094_2_1

5. L-Arginine amidinohydrolase
   H2O + L-arginine <-> urea + L-ornithine  (cytosol)
   Genes: (H_canaliculatus_M_contigs7696_1_1) or (H_canaliculatus_M_contigs11252_1_1)

Genes: H_canaliculatus_M_contigs7696_1_1, H_canaliculatus_M_contigs11252_1_1, H_canaliculatus_M_contigs3094_2_1, H_canaliculatus_M_contigs19919_1_1, H_canaliculatus_M_contigs31416_1_1, H_canaliculatus_M_contigs51269_1_1, H_canaliculatus_M_contigs67599_1_1, H_canaliculatus_M_contigs33157_2_1, H_canaliculatus_M_contigs60927_1_1, H_canaliculatus_M_contigs37213_1_1, H_canaliculatus_M_contigs12537_1_1, H_canaliculatus_M_contigs49031_1_1, H_canaliculatus_M_contigs26361_1_3, H_canaliculatus_M_contigs8243_1_1, H_canaliculatus_M_contigs16816_1_1, H_canaliculatus_M_contigs3286_1_1, H_canaliculatus_M_contigs53928_1_1, H_canaliculatus_M_contigs35552_2_1, H_canaliculatus_M_contigs16816_2_1, H_canaliculatus_M_contigs64275_1_1, H_canaliculatus_M_contigs73907_1_1, H_canaliculatus_M_contigs45919_1_1, H_canaliculatus_M_contigs11352_1_1, H_canaliculatus_M_contigs23239_1_1, H_canaliculatus_M_contigs1111_1_1, H_canaliculatus_M_contigs2995_1_1, H_canaliculatus_M_contigs12987_2_1, H_canaliculatus_M_contigs4303_1_1, H_canaliculatus_M_contigs32275_1_1, H_canaliculatus_M_contigs74479_1_1, H_canaliculatus_M_contigs56367_1_1